(R)-pantothenate biosynthesis in Mediterraneibacter torques

Class: Cofactor biosynthesis. Proteins placed by automatic annotation (unreviewed entries).

Sub-pathway: (R)-pantoate from 3-methyl-2-oxobutanoate
Step 2 of 2: 2-dehydropantoate 2-reductase (EC 1.1.1.169). Genes: panE (RTSSTS7063_01668, A0A564TUK0)
  (R)-pantoate + NADP(+) = 2-dehydropantoate + NADPH + H(+) [RHEA:16233]

Sub-pathway: beta-alanine from L-aspartate
Step 1 of 1: aspartate 1-decarboxylase (EC 4.1.1.11). Genes: panD (RTSSTS7063_00380, A0A174ZI69)
  L-aspartate + H(+) = beta-alanine + CO2 [RHEA:19497]

Sub-pathway: (R)-pantothenate from (R)-pantoate and beta-alanine
Step 1 of 1: pantoate--beta-alanine ligase (AMP-forming) (EC 6.3.2.1). Genes: panC (RTSSTS7063_00381, A0A564SJ20)
  (R)-pantoate + beta-alanine + ATP = (R)-pantothenate + AMP + diphosphate + H(+) [RHEA:10912]
